Organism: Streptomyces davaonensis JCM 4913. Proteins placed by automatic annotation (unreviewed entries).

Sub-pathway: acetyl-CoA from acetate
Step 1 of 2: acetate kinase (EC 2.7.2.1). Genes: ackA (BN159_2986, K4R2S6)
  acetate + ATP = acetyl phosphate + ADP [RHEA:11352]
Step 2 of 2: phosphate acetyltransferase (EC 2.3.1.8). Genes: pta (BN159_2985, K4R3W2)
  acetyl-CoA + phosphate = acetyl phosphate + CoA [RHEA:19521]

Pathway: acetyl-CoA biosynthesis (metabolic intermediate biosynthesis) in Streptomyces davaonensis JCM 4913.
